GMP biosynthesis in Photobacterium swingsii

Class: Purine metabolism. Proteins placed by automatic annotation (unreviewed entries).

Sub-pathway: GMP from XMP (L-Gln route)
Step 1 of 1: GMP synthase (glutamine-hydrolyzing) (EC 6.3.5.2). Genes: guaA (C9I94_12220, A0A0J8VFI0)
  XMP + L-glutamine + ATP + H2O = GMP + L-glutamate + AMP + diphosphate + 2 H(+) [RHEA:11680]
